Protein homeostasis > ubiquitin-proteasome system > ubiquitin-fold protein deconjugation > RUB deconjugation > COP9 signalosome complex > component CSN4
Helianthus annuus, MapMan bin assignment (PLAZA 5.0)

Identifier: 19.2.3.3.1.4
Parent bin: Protein homeostasis > ubiquitin-proteasome system > ubiquitin-fold protein deconjugation > RUB deconjugation > COP9 signalosome complex

Genes assigned to this bin (1):
- HanXRQChr02g0040181
